Butanoate metabolism in Aneurinibacillus aneurinilyticus ATCC 12856

Class: Lipid metabolism. Proteins placed by automatic annotation (unreviewed entries).

Other members. Genes: HMPREF0083_04929 (U1Y4C0)
